Organism: Homo sapiens

Components:
1. PPIB (Peptidyl-prolyl cis-trans isomerase B, UniProt P23284)
2. EDA (Ectodysplasin-A, UniProt Q92838)

hu.MAP: huMAP3_00018.1
Evidence: machine learning method evidence used in automatic assertion (ECO:0008004)

Complex: Predicted complex EDA-PPIB
Complex Portal accession: CPX-21849